Phenylalanine, tyrosine and tryptophan biosynthesis - Aspergillus fumigatus
KEGG pathway afm00400
Organism: Aspergillus fumigatus (Eukaryotes > Fungi > Ascomycetes > Eurotiomycetes)
Projected from a reference pathway through KEGG orthologs, so not all of it need apply to this organism.
Class: Metabolism > Amino acid metabolism

## Shikimate pathway, phosphoenolpyruvate + erythrose-4P => chorismate (module M00022, complete in this genome)
1) Phosphoenolpyruvate + D-Erythrose 4-phosphate => 2-Dehydro-3-deoxy-D-arabino-heptonate 7-phosphate. Phosphoenolpyruvate + D-Erythrose 4-phosphate + H2O <=> 2-Dehydro-3-deoxy-D-arabino-heptonate 7-phosphate + Orthophosphate (R01826, EC 2.5.1.54). Catalysed by 3-deoxy-7-phosphoheptulonate synthase: AFUA_1G02110, AFUA_1G11320, AFUA_4G01450, AFUA_4G08760, AFUA_7G04070.
2) 2-Dehydro-3-deoxy-D-arabino-heptonate 7-phosphate => 3-Dehydroquinate. 2-Dehydro-3-deoxy-D-arabino-heptonate 7-phosphate <=> 3-Dehydroquinate + Orthophosphate (R03083, EC 4.2.3.4). Catalysed by pentafunctional AROM polypeptide: AFUA_1G13740.
3) 3-Dehydroquinate <=> 3-Dehydroshikimate. 3-Dehydroquinate <=> 3-Dehydroshikimate + H2O (R03084, EC 4.2.1.10). Catalysed by 3-dehydroquinate dehydratase I: AFUA_4G06460; 3-dehydroquinate dehydratase II: AFUA_1G11610, AFUA_3G14850; pentafunctional AROM polypeptide: AFUA_1G13740.
4) 3-Dehydroshikimate <=> Shikimate. Shikimate + NADP+ <=> 3-Dehydroshikimate + NADPH + H+ (R02413, EC 1.1.1.25). Catalysed by pentafunctional AROM polypeptide: AFUA_1G13740.
5) Shikimate => Shikimate 3-phosphate. ATP + Shikimate <=> ADP + Shikimate 3-phosphate (R02412, EC 2.7.1.71). Catalysed by pentafunctional AROM polypeptide: AFUA_1G13740.
6) Shikimate 3-phosphate <=> 5-O-(1-Carboxyvinyl)-3-phosphoshikimate. Phosphoenolpyruvate + Shikimate 3-phosphate <=> Orthophosphate + 5-O-(1-Carboxyvinyl)-3-phosphoshikimate (R03460, EC 2.5.1.19). Catalysed by pentafunctional AROM polypeptide: AFUA_1G13740.
7) 5-O-(1-Carboxyvinyl)-3-phosphoshikimate => Chorismate. 5-O-(1-Carboxyvinyl)-3-phosphoshikimate <=> Chorismate + Orthophosphate (R01714, EC 4.2.3.5). Catalysed by chorismate synthase: AFUA_1G06940.

## Tryptophan biosynthesis, chorismate => tryptophan (module M00023, complete in this genome)
1) Chorismate => Anthranilate. Chorismate + Ammonia <=> Anthranilate + Pyruvate + H2O (R00985, EC 4.1.3.27). Catalysed by anthranilate synthase component I: AFUA_6G12580; anthranilate synthase / indole-3-glycerol phosphate synthase / phosphoribosylanthranilate isomerase: AFUA_1G13090. Alternatively: Chorismate + L-Glutamine <=> Anthranilate + Pyruvate + L-Glutamate (R00986, EC 4.1.3.27). Catalysed by anthranilate synthase component I: AFUA_6G12580; anthranilate synthase / indole-3-glycerol phosphate synthase / phosphoribosylanthranilate isomerase: AFUA_1G13090.
2) Anthranilate <=> N-(5-Phospho-D-ribosyl)anthranilate. N-(5-Phospho-D-ribosyl)anthranilate + Diphosphate <=> Anthranilate + 5-Phospho-alpha-D-ribose 1-diphosphate (R01073, EC 2.4.2.18). Catalysed by anthranilate phosphoribosyltransferase: AFUA_4G11980.
3) N-(5-Phospho-D-ribosyl)anthranilate <=> 1-(2-Carboxyphenylamino)-1-deoxy-D-ribulose 5-phosphate (R03509, EC 5.3.1.24). Catalysed by anthranilate synthase / indole-3-glycerol phosphate synthase / phosphoribosylanthranilate isomerase: AFUA_1G13090.
4) 1-(2-Carboxyphenylamino)-1-deoxy-D-ribulose 5-phosphate <=> Indoleglycerol phosphate. 1-(2-Carboxyphenylamino)-1-deoxy-D-ribulose 5-phosphate <=> Indoleglycerol phosphate + CO2 + H2O (R03508, EC 4.1.1.48). Catalysed by anthranilate synthase / indole-3-glycerol phosphate synthase / phosphoribosylanthranilate isomerase: AFUA_1G13090.
5) Indoleglycerol phosphate <=> L-Tryptophan. L-Serine + Indoleglycerol phosphate <=> L-Tryptophan + D-Glyceraldehyde 3-phosphate + H2O (R02722, EC 4.2.1.20). Catalysed by tryptophan synthase: AFUA_2G13250, AFUA_6G13520.

## Phenylalanine biosynthesis, chorismate => phenylpyruvate => phenylalanine (module M00024, complete in this genome)
1) Chorismate <=> Prephenate (R01715, EC 5.4.99.5). Catalysed by chorismate mutase: AFUA_5G13130.
2) Prephenate => Phenylpyruvate. Prephenate <=> Phenylpyruvate + H2O + CO2 (R01373, EC 4.2.1.51). Catalysed by prephenate dehydratase: AFUA_5G05690.
3) Phenylpyruvate <=> L-Phenylalanine. L-Phenylalanine + 2-Oxoglutarate <=> Phenylpyruvate + L-Glutamate (R00694, EC 2.6.1.1, 2.6.1.5, 2.6.1.57, 2.6.1.9). Catalysed by histidinol-phosphate aminotransferase: AFUA_1G14090; aromatic amino acid aminotransferase I / 2-aminoadipate transaminase: AFUA_2G13630; aspartate aminotransferase, cytoplasmic: AFUA_1G04160, AFUA_2G09650, AFUA_6G02490; aspartate aminotransferase, mitochondrial: AFUA_4G10410.

## Tyrosine biosynthesis, chorismate => HPP => tyrosine (module M00025, complete in this genome)
1) Chorismate <=> Prephenate. Reaction R01715 (AFUA_5G13130), as in step 1 of module M00024.
2) Prephenate <=> 3-(4-Hydroxyphenyl)pyruvate. Prephenate + NADP+ <=> 3-(4-Hydroxyphenyl)pyruvate + CO2 + NADPH + H+ (R01730, EC 1.3.1.13). Catalysed by prephenate dehydrogenase (NADP+): AFUA_2G10450.
3) 3-(4-Hydroxyphenyl)pyruvate <=> L-Tyrosine. L-Tyrosine + 2-Oxoglutarate <=> 3-(4-Hydroxyphenyl)pyruvate + L-Glutamate (R00734, EC 2.6.1.1, 2.6.1.5, 2.6.1.57, 2.6.1.9). Catalysed by histidinol-phosphate aminotransferase: AFUA_1G14090; aromatic amino acid aminotransferase I / 2-aminoadipate transaminase: AFUA_2G13630; aspartate aminotransferase, cytoplasmic: AFUA_1G04160, AFUA_2G09650, AFUA_6G02490; aspartate aminotransferase, mitochondrial: AFUA_4G10410.

## Further reactions
  L-Arogenate => L-Phenylalanine. L-Arogenate <=> L-Phenylalanine + H2O + CO2 (R00691, EC 4.2.1.51). Catalysed by prephenate dehydratase: AFUA_5G05690.
  3-Dehydroshikimate => 3,4-Dihydroxybenzoate. 3-Dehydroshikimate <=> 3,4-Dihydroxybenzoate + H2O (R01627, EC 4.2.1.118). Catalysed by 3-dehydroshikimate dehydratase: AFUA_1G11560, AFUA_3G03510, AFUA_3G14820.
  L-Phenylalanine => Phenylpyruvate. L-Phenylalanine + H2O + Oxygen <=> Phenylpyruvate + Ammonia + Hydrogen peroxide (R00689, EC 1.4.3.2). Catalysed by L-amino-acid oxidase: AFUA_7G06810.
  L-Tyrosine => 3-(4-Hydroxyphenyl)pyruvate. L-Tyrosine + H2O + Oxygen <=> 3-(4-Hydroxyphenyl)pyruvate + Ammonia + Hydrogen peroxide (R00729, EC 1.4.3.2). Catalysed by L-amino-acid oxidase: AFUA_7G06810.
  Quinate <=> 3-Dehydroquinate. Quinate + NAD+ <=> 3-Dehydroquinate + NADH + H+ (R01872, EC 1.1.1.24). Catalysed by quinate dehydrogenase: AFUA_1G11590.

## Compounds on the reference map, across all species
Phosphoenolpyruvate; L-Tryptophan; L-Phenylalanine; L-Tyrosine; Anthranilate; 5-Phospho-alpha-D-ribose 1-diphosphate; Phenylpyruvate; 3,4-Dihydroxybenzoate; Chorismate; Prephenate; D-Erythrose 4-phosphate; Quinate; D-Fructose 1,6-bisphosphate; L-Aspartate 4-semialdehyde; Indole; Shikimate; 3-Hydroxybenzoate; L-Arogenate; 3-Dehydroquinate; D-Fructose 1-phosphate; 3-(4-Hydroxyphenyl)pyruvate; 5-O-(1-Carboxyvinyl)-3-phosphoshikimate; 1-(2-Carboxyphenylamino)-1-deoxy-D-ribulose 5-phosphate; 3-Dehydroshikimate; Shikimate 3-phosphate; Indoleglycerol phosphate; N-(5-Phospho-D-ribosyl)anthranilate; 2-Dehydro-3-deoxy-D-arabino-heptonate 7-phosphate; 6-Deoxy-5-ketofructose 1-phosphate; 2-Amino-3,7-dideoxy-D-threo-hept-6-ulosonic acid; L-Homophenylalanine; 2-Oxo-4-phenylbutyric acid; 2-Benzylmalic acid; 3-Benzylmalic acid; (4R,5R)-4,5-Dihydroxycyclohexa-1(6),2-diene-1-carboxylate

## Modules complete in this genome
  Shikimate pathway, phosphoenolpyruvate + erythrose-4P => chorismate (M00022)
  Tryptophan biosynthesis, chorismate => tryptophan (M00023)
  Phenylalanine biosynthesis, chorismate => phenylpyruvate => phenylalanine (M00024)
  Tyrosine biosynthesis, chorismate => HPP => tyrosine (M00025)

## Related pathways
  Glycolysis / Gluconeogenesis; Pentose phosphate pathway; Ubiquinone and other terpenoid-quinone biosynthesis; Tyrosine metabolism; Phenylalanine metabolism; Tryptophan metabolism; Indole diterpene alkaloid biosynthesis; Staurosporine biosynthesis; Carbon fixation by Calvin cycle; Folate biosynthesis; Indole alkaloid biosynthesis; Biosynthesis of siderophore group nonribosomal peptides
